alpha-Linolenic acid metabolism - Conger conger (European conger)
KEGG pathway ccog00592
Organism: Conger conger (European conger) (Eukaryotes > Animals > Fishes > other Teleostei)
The steps and any description are KEGG's general ones. This genome's genes are matched to them by orthology.
Class: Metabolism > Lipid metabolism

[Reactions]
  OPC8-CoA => trans-2-Enoyl-OPC8-CoA. OPC8-CoA + FAD <=> trans-2-Enoyl-OPC8-CoA + FADH2 (R07888, EC 1.3.3.6). Catalysed by acyl-CoA oxidase: acox1 (133121852), acox3 (133135136).
  3-Oxo-OPC8-CoA => OPC6-CoA. OPC6-CoA + Acetyl-CoA <=> CoA + 3-Oxo-OPC8-CoA (R07891, EC 2.3.1.16). Catalysed by acetyl-CoA acyltransferase 1: acaa1 (133127386).
  OPC6-CoA => trans-2-Enoyl-OPC6-CoA. OPC6-CoA + FAD <=> trans-2-Enoyl-OPC6-CoA + FADH2 (R07892, EC 1.3.3.6). Catalysed by acyl-CoA oxidase: acox1, acox3.
  3-Oxo-OPC6-CoA => OPC4-CoA. OPC4-CoA + Acetyl-CoA <=> CoA + 3-Oxo-OPC6-CoA (R07895, EC 2.3.1.16). Catalysed by acetyl-CoA acyltransferase 1: acaa1.
  OPC4-CoA => trans-2-Enoyl-OPC4-CoA. OPC4-CoA + FAD <=> trans-2-Enoyl-OPC4-CoA + FADH2 (R07896, EC 1.3.3.6). Catalysed by acyl-CoA oxidase: acox1, acox3.
  3-Oxo-OPC4-CoA => (+)-7-Isojasmonic acid CoA. (+)-7-Isojasmonic acid CoA + Acetyl-CoA <=> CoA + 3-Oxo-OPC4-CoA (R07899, EC 2.3.1.16). Catalysed by acetyl-CoA acyltransferase 1: acaa1.
  (9Z,12Z,15Z)-Octadecatrienoic acid => Stearidonic acid. (9Z,12Z,15Z)-Octadecatrienoic acid + Reduced acceptor + Oxygen <=> Stearidonic acid + Acceptor + 2 H2O (R07861, EC 1.14.19.-). Catalysed by acyl-CoA 6-desaturase (Delta-6 desaturase): fads2 (133111200).
  Phosphatidylcholine => (9Z,12Z,15Z)-Octadecatrienoic acid. Phosphatidylcholine + H2O <=> 1-Acyl-sn-glycero-3-phosphocholine + (9Z,12Z,15Z)-Octadecatrienoic acid (R07859, EC 3.1.1.4). Catalysed by secretory phospholipase A2: proca1 (133108559), 133111294, pla2g10 (133114422), pla2g12b (133118388), 133122517, pla2g12a (133131719), 133139943, 133139999, 133140836, 133141544; phospholipase B1, membrane-associated: plb1 (133128812), 133139547; cytosolic phospholipase A2: pla2g4aa (133129737), 133134380, 133137636; calcium-independent phospholipase A2: pla2g6 (133121618).
